Pathway: Gastric cancer - Mus pahari (shrew mouse)
KEGG pathway mpah05226
Organism: Mus pahari (shrew mouse) (Eukaryotes > Animals > Mammals > Rodents)
Projected from a reference pathway through KEGG orthologs, so not all of it need apply to this organism.
Class: Human Diseases > Cancer: specific types

Gastric cancer (GC) is one of the world's most common cancers. According to Lauren's histological classification gastric cancer is divided into two distinct histological groups - the intestinal and diffuse types. Several genetic changes have been identified in intestinal-type GC. The intestinal metaplasia is characterized by mutations in p53 gene, reduced expression of retinoic acid receptor beta (RAR-beta) and hTERT expression. Gastric adenomas furthermore display mutations in the APC gene, reduced p27 expression and cyclin E amplification. In addition, amplification and overexpression of c-ErbB2, reduced TGF-beta receptor type I (TGFBRI) expression and complete loss of p27 expression are commonly observed in more advanced GC. The main molecular changes observed in diffuse-type GCs include loss of E-cadherin function by mutations in CDH1 and amplification of MET and FGFR2F.

[Interactions and regulation (reference wiring, genes placed by orthology)]
Key: -> activation, -| inhibition, => induced expression, =| repressed expression, --- binding, -+- dissociation, ..> indirect effect, -/- lost interaction, ... state change.
Cdx2 => Muc2; Cdh17; Reg4; Abcb1/110315904 [ABCB1]
Cdx2 =| Shh
Wnt1 group (Wnt1, Wnt2, Wnt2b, Wnt3a, Wnt3, Wnt4, Wnt5b, Wnt5a, Wnt6, Wnt7a, Wnt7b, Wnt8b, Wnt8a, Wnt9a, Wnt9b, Wnt10a, Wnt10b, Wnt11, Wnt16) -> the complex of Lrp6/Lrp5 + Fzd1 group (Fzd1, Fzd7, Fzd2, Fzd3, Fzd4, Fzd5, Fzd8, Fzd6, Fzd9, Fzd10)
Fzd1 group -> Dvl1/Dvl3/Dvl2
Dvl1/Dvl3/Dvl2 --- Frat1/Frat2/110324178 [FRAT1]
Dvl1/Dvl3/Dvl2 -| Gsk3b
the complex of Axin1/Axin2 + Apc2/Apc + Gsk3b -| the complex of Csnk1a1 + Ctnnb1 (phosphorylation)
Ctnnb1 -> Tcf7 group (Tcf7, Tcf7l1, Tcf7l2, Lef1)
Tcf7 group => Myc; Ccnd1
Retinoate/9-cis-Retinoic acid -> the complex of Rarb + Rxra/Rxrb/Rxrg (missing interaction)
Tp53 -/- Cdkn1a; Gadd45a/Gadd45b/Gadd45g; Bax; Bak1; Ddb2; Polk
Egf -> the complex of Erbb2 + Egfr
the complex of Erbb2 + Egfr -> Shc1 group (Shc1, Shc2, Shc3, Shc4); Pik3ca group (Pik3ca, Pik3cd, Pik3cb, Pik3r3, Pik3r1, Pik3r2)
Shc1 group -> Grb2
Grb2 -> Sos2/Sos1
Sos2/Sos1 -> Hras group (Hras, Kras, Nras, 110318967 [HRAS], 110333346 [HRAS], 110338480 [HRAS])
Hras group -> Araf/Braf/Raf1
Araf/Braf/Raf1 -> Map2k1/Map2k2 (phosphorylation)
Map2k1/Map2k2 -> Mapk3/Mapk1 (phosphorylation)
Pik3ca group -> Phosphatidylinositol-3,4,5-trisphosphate
Phosphatidylinositol-3,4,5-trisphosphate -> Akt2/Akt3/Akt1
Akt2/Akt3/Akt1 -> Mtor (indirect effect)
Akt2/Akt3/Akt1 -| Tp53 (phosphorylation)
Tp53 -| Bcl2
Mtor -> Rps6kb2/Rps6kb1
Tert -> DNA
Tgfb1/Tgfb2/Tgfb3 -> the complex of Tgfbr1 + Tgfbr2
the complex of Tgfbr1 + Tgfbr2 -/- Smad2/Smad3
Smad2/Smad3 --- Smad4
Smad2/Smad3 => 110323643 [CDKN2B]; Cdkn1a (missing interaction)
Cdkn1b -| the complex of Ccne1/Ccne2 + Cdk2 (missing interaction)
the complex of Ccne1/Ccne2 + Cdk2 phosphorylates Rb1
Rb1 -+- E2f1/E2f2/E2f3
Cdh1 --- Ctnna2/Ctnna3/Ctnna1; Jup
Cdh1 --- Ctnnb1 (missing interaction)
Hgf -> Met
Met -> Grb2; Gab1
Gab1 -> Pik3ca group
Akt2/Akt3/Akt1 -| Gsk3b
Fgf1 group (Fgf1, Fgf2, Fgf16, Fgf6, Fgf7, Fgf9, Fgf17, Fgf8, Fgf22, Fgf10, Fgf5, Fgf18, Fgf4, Fgf20, Fgf3, Fgf19, Fgf21, Fgf23) -> Fgfr2
Fgfr2 -> Grb2; Gab1
Tert -> DNA
Tp53 => Cdkn1a; Gadd45a/Gadd45b/Gadd45g; Bax; Bak1; Ddb2; Polk (missing interaction)

[Genes]
Wnt2 (110316416): protein Wnt-2 [K00182]
Wnt2b (110320339): protein Wnt-2b [K00182]
Wnt3a (110331285): protein Wnt-3a [K00312]
Wnt3 (110331952): proto-oncogene Wnt-3 [K00312]
Wnt4 (110323343): protein Wnt-4 isoform X1 [K00408]
Wnt5b (110316538): protein Wnt-5b [K00444]
Wnt5a (110325571): protein Wnt-5a isoform X1 [K00444]
Wnt6 (110321884): protein Wnt-6 [K00445]
Wnt7a (110316305): protein Wnt-7a [K00572]
Wnt7b (110335001): protein Wnt-7b isoform X1 [K00572]
Wnt8b (110330357): protein Wnt-8b [K00714]
Wnt8a (110333515): protein Wnt-8a [K00714]
Pik3ca (110319750): phosphatidylinositol 4,5-bisphosphate 3-kinase catalytic subunit alpha isoform isoform X1 [K00922; EC 2.7.1.153]
Pik3cd (110323448): phosphatidylinositol 4,5-bisphosphate 3-kinase catalytic subunit delta isoform isoform X1 [K00922; EC 2.7.1.153]
Pik3cb (110327251): phosphatidylinositol 4,5-bisphosphate 3-kinase catalytic subunit beta isoform isoform X1 [K00922; EC 2.7.1.153]
Wnt9a (110331284): protein Wnt-9a isoform X1 [K01064]
Wnt9b (110332442): protein Wnt-9b [K01064]
Wnt10a (110322230): protein Wnt-10a [K01357]
Wnt10b (110335137): protein Wnt-10b isoform X1 [K01357]
Wnt11 (110325401): protein Wnt-11 isoform X1 [K01384]
Wnt16 (110317136): protein Wnt-16 [K01558]
Apc2 (110326173): adenomatous polyposis coli protein 2 isoform X1 [K02085]
Apc (110333195): adenomatous polyposis coli protein isoform X1 [K02085]
Ctnnb1 (110328516): catenin beta-1 isoform X1 [K02105]
Axin1 (110338127): axin-1 isoform X1 [K02157]
Bax (110320030): apoptosis regulator BAX isoform X1 [K02159]
Bcl2 (110321591): apoptosis regulator Bcl-2 [K02161]
Cdk2 (110327130): cyclin-dependent kinase 2 isoform X1 [K02206; EC 2.7.11.22]
Fzd2 (110331922): frizzled-2 [K02235]
Fzd3 (110325524): frizzled-3 [K02329]
Dvl1 (110323116): segment polarity protein dishevelled homolog DVL-1 isoform X1 [K02353]
Dvl3 (110329595): segment polarity protein dishevelled homolog DVL-3 isoform X1 [K02353]
Dvl2 (110331183): segment polarity protein dishevelled homolog DVL-2 isoform X1 [K02353]
Fzd4 (110325899): frizzled-4 [K02354]
Fzd5 (110321741): frizzled-5 [K02375]
Fzd8 (110333155): frizzled-8 [K02375]
Fzd6 (110334890): frizzled-6 [K02376]
Fzd1 (110316646): frizzled-1 [K02432]
Fzd7 (110321753): frizzled-7 [K02432]
Tcf7 (110332085): transcription factor 7 isoform X1 [K02620]
Pik3r3 (110322865): phosphatidylinositol 3-kinase regulatory subunit gamma isoform X1 [K02649]
Pik3r1 (110328811): phosphatidylinositol 3-kinase regulatory subunit alpha isoform X1 [K02649]
Pik3r2 (110336420): phosphatidylinositol 3-kinase regulatory subunit beta [K02649]
110318967: GTPase HRas-like isoform X1 [K02833]
Hras (110319567): GTPase HRas [K02833]
110333346: GTPase HRas-like [K02833]
110338480: GTPase HRas-like [K02833]
Fzd9 (110312856): frizzled-9 [K02842]
Fzd10 (110339184): frizzled-10 [K02842]
Lrp6 (110314261): low-density lipoprotein receptor-related protein 6 isoform X1 [K03068]
Lrp5 (110338873): low-density lipoprotein receptor-related protein 5 [K03068]
110324178: proto-oncogene FRAT1-like [K03069]
Frat1 (110329160): proto-oncogene FRAT1 [K03069]
Gsk3b (110329614): glycogen synthase kinase-3 beta isoform X1 [K03083; EC 2.7.11.26]
Frat2 (110331957): GSK-3-binding protein FRAT2 [K03096]
Sos2 (110324314): son of sevenless homolog 2 isoform X1 [K03099]
Sos1 (110335780): son of sevenless homolog 1 [K03099]
Wnt1 (110335204): proto-oncogene Wnt-1 [K03209]
Polk (110329143): DNA polymerase kappa isoform X1 [K03511; EC 2.7.7.7]
Egf (110320006): pro-epidermal growth factor isoform X1 [K04357]
Fgf16 (110314005): fibroblast growth factor 16 [K04358]
Fgf6 (110317154): fibroblast growth factor 6 [K04358]
Fgf7 (110318603): fibroblast growth factor 7 [K04358]
Fgf9 (110325518): fibroblast growth factor 9 [K04358]
Fgf17 (110325648): fibroblast growth factor 17 isoform X1 [K04358]
Fgf8 (110326486): fibroblast growth factor 8 isoform X1 [K04358]
Fgf22 (110327081): fibroblast growth factor 22 isoform X1 [K04358]
Fgf10 (110329060): fibroblast growth factor 10 [K04358]
Fgf5 (110330786): fibroblast growth factor 5 isoform X1 [K04358]
Fgf18 (110332000): fibroblast growth factor 18 [K04358]
Fgf4 (110336606): fibroblast growth factor 4 [K04358]
Fgf20 (110336807): fibroblast growth factor 20 [K04358]
Fgf3 (110337766): fibroblast growth factor 3 [K04358]
Egfr (110330480): epidermal growth factor receptor isoform X1 [K04361; EC 2.7.10.1]
Grb2 (110331195): growth factor receptor-bound protein 2 isoform X1 [K04364]
Braf (110316269): serine/threonine-protein kinase B-raf [K04365; EC 2.7.11.1]
Raf1 (110314893): RAF proto-oncogene serine/threonine-protein kinase isoform X1 [K04366; EC 2.7.11.1]
Map2k1 (110327244): dual specificity mitogen-activated protein kinase kinase 1 [K04368; EC 2.7.12.2]
Map2k2 (110326321): dual specificity mitogen-activated protein kinase kinase 2 isoform X1 [K04369; EC 2.7.12.2]
Mapk3 (110320020): mitogen-activated protein kinase 3 isoform X1 [K04371; EC 2.7.11.24]
Mapk1 (110329343): mitogen-activated protein kinase 1 isoform X1 [K04371; EC 2.7.11.24]
Myc (110334656): myc proto-oncogene protein [K04377]
Axin2 (110331423): axin-2 [K04385]
Tgfbr2 (110327573): TGF-beta receptor type-2 isoform X1 [K04388; EC 2.7.11.30]
Gadd45a (110316550): growth arrest and DNA damage-inducible protein GADD45 alpha isoform X1 [K04402]
Gadd45b (110326839): growth arrest and DNA damage-inducible protein GADD45 beta [K04402]
Gadd45g (110333844): growth arrest and DNA damage-inducible protein GADD45 gamma [K04402]
Tp53 (110331731): cellular tumor antigen p53 isoform X1 [K04451]
Akt2 (110317258): RAC-beta serine/threonine-protein kinase isoform X1 [K04456; EC 2.7.11.1]
Akt3 (110322284): RAC-gamma serine/threonine-protein kinase [K04456; EC 2.7.11.1]
Akt1 (110324386): RAC-alpha serine/threonine-protein kinase isoform X1 [K04456; EC 2.7.11.1]
Tcf7l1 (110315696): transcription factor 7-like 1 isoform X1 [K04490]
Tcf7l2 (110313411): transcription factor 7-like 2 isoform X1 [K04491]
Lef1 (110319903): lymphoid enhancer-binding factor 1 isoform X1 [K04492]
Smad2 (110332834): mothers against decapentaplegic homolog 2 isoform X1 [K04500]
Smad4 (110333204): mothers against decapentaplegic homolog 4 [K04501]
Ccnd1 (110322378): G1/S-specific cyclin-D1 [K04503]
Tgfbr1 (110322784): TGF-beta receptor type-1 isoform X1 [K04674; EC 2.7.11.30]
110323643: cyclin-dependent kinase 4 inhibitor [K04685]
Rps6kb2 (110315992): ribosomal protein S6 kinase beta-2 [K04688; EC 2.7.11.1]
Rps6kb1 (110331448): ribosomal protein S6 kinase beta-1 isoform X1 [K04688; EC 2.7.11.1]
Erbb2 (110331339): receptor tyrosine-protein kinase erbB-2 [K05083; EC 2.7.10.1]
Fgfr2 (110326449): fibroblast growth factor receptor 2 isoform X1 [K05093; EC 2.7.10.1]
Met (110316104): hepatocyte growth factor receptor [K05099; EC 2.7.10.1]
Hgf (110316234): hepatocyte growth factor isoform X1 [K05460]
110315904: multidrug resistance protein 1B isoform X1 [K05658; EC 7.6.2.2]
Abcb1 (110316096): multidrug resistance protein 1 isoform X1 [K05658; EC 7.6.2.2]
Cdh1 (110337432): cadherin-1 isoform X1 [K05689]
Ctnna2 (110316267): catenin alpha-2 isoform X1 [K05691]
Ctnna3 (110326998): catenin alpha-3 isoform X1 [K05691]
Ctnna1 (110333109): catenin alpha-1 isoform X1 [K05691]
Shc1 (110320247): SHC-transforming protein 1 isoform X1 [K06279]
Rb1 (110325233): retinoblastoma-associated protein [K06618]
E2f3 (110333784): transcription factor E2F3 isoform X1 [K06620]
Cdkn1b (110316560): cyclin-dependent kinase inhibitor 1B [K06624]
Cdkn1a (110338236): cyclin-dependent kinase inhibitor 1 [K06625]
Ccne1 (110324083): G1/S-specific cyclin-E1 isoform X1 [K06626]
Ccne2 (110338930): G1/S-specific cyclin-E2 isoform X1 [K06626]
Cdh17 (110338852): cadherin 17, LI cadherin [K06811]
Mtor (110323363): serine/threonine-protein kinase mTOR [K07203; EC 2.7.11.1]
Kras (110316221): GTPase KRas isoform X1 [K07827]
Nras (110320340): GTPase NRas [K07828]
Rxra (110317492): retinoic acid receptor RXR-alpha [K08524]
Rxrb (110335436): retinoic acid receptor RXR-beta isoform X1 [K08525]
Rxrg (110321286): retinoic acid receptor RXR-gamma isoform X1 [K08526]
Rarb (110325198): retinoic acid receptor beta isoform X1 [K08528]
Mlh1 (110327431): DNA mismatch repair protein Mlh1 isoform X1 [K08734]
Araf (110314283): serine/threonine-protein kinase A-Raf [K08845; EC 2.7.11.1]
Csnk1a1 (110333354): casein kinase I isoform X1 [K08957; EC 2.7.11.1]
E2f2 (110323461): transcription factor E2F2 [K09389]
Gab1 (110337474): GRB2-associated-binding protein 1 isoform X1 [K09593]
Jup (110331174): junction plakoglobin [K10056]
Ddb2 (110319597): DNA damage-binding protein 2 isoform X1 [K10140]
Muc2 (110327799): mucin-2 [K10955]
Tert (110329002): telomerase reverse transcriptase isoform X1 [K11126; EC 2.7.7.49]
Shh (110316392): sonic hedgehog protein isoform X1 [K11988]
Tgfb1 (110336543): transforming growth factor beta-1 isoform X1 [K13375]
Tgfb2 (110321649): transforming growth factor beta-2 isoform X1 [K13376]
Tgfb3 (110324521): transforming growth factor beta-3 [K13377]
Bak1 (110338169): bcl-2 homologous antagonist/killer isoform X1 [K14021]
Shc2 (110326457): SHC-transforming protein 2 [K17447]
Shc3 (110333751): SHC-transforming protein 3 isoform X1 [K17448]
Shc4 (110318126): SHC-transforming protein 4 [K17449]
E2f1 (110318578): transcription factor E2F1 [K17454]
Fgf1 (110333309): fibroblast growth factor 1 isoform X1 [K18496]
Fgf2 (110320512): fibroblast growth factor 2 isoform X1 [K18497]
Cdx2 (110313031): homeobox protein CDX2 [K22234]
Reg4 (110319721): regenerating islet-derived protein 4 [K22244]
Fgf23 (110317286): fibroblast growth factor 23 [K22428]
Fgf21 (110338839): fibroblast growth factor 21 [K22429]
Fgf19 (110334904): fibroblast growth factor 19 [K22603]
Smad3 (110327577): mothers against decapentaplegic homolog 3 [K23605]

[Compounds on the reference map, across all species]
Phosphatidylinositol-3,4,5-trisphosphate
